Organism: Papaver somniferum

Inferred computationally, by protein orthology, from the curated rice pathway; names of forms and residue numbers follow that pathway's proteins.

Steps (the source gives no order; links and order are inferred where one step's product is used by another):

(1) Physical interaction of GPA3 with VPS9A
Reaction: Homologues of GPA3 [trans-Golgi network membrane] + Homologues of VPS9a [cytosol] -> GPA3-VPS9a complex [trans-Golgi network membrane]
Where:
  Homologues of GPA3 = any of LOC113309777, LOC113321862
  Homologues of VPS9a = any of LOC113283257, LOC113356284
  GPA3-VPS9a complex = complex of Homologues of GPA3, Homologues of VPS9a
Next: step 2, step 3

(2) Conversion of Rab5a:GDP into Rab5a:GTP
Reaction: Rab5a:GDP [Golgi-associated vesicle] + GTP [cytosol] -> Rab5a:GTP [Golgi-associated vesicle] + GDP [cytosol]
Activated by: GPA3-VPS9a complex [trans-Golgi network membrane]
Where:
  Rab5a:GDP = complex of LOC113303220, GDP
  Rab5a:GTP = complex of LOC113303220, GTP
Next: step 3

(3) Physical interaction of GPA3 with Rab5a via VPS9a
Reaction: GPA3-VPS9a complex [trans-Golgi network membrane] + Rab5a:GTP [Golgi-associated vesicle] -> GPA3-VPS9a-Rab5a:GTP [Golgi-associated vesicle]
Where:
  GPA3-VPS9a-Rab5a:GTP = complex of GPA3-VPS9a complex, Rab5a:GTP

(4) Synthesis of highly branched alpha-glucan
Reaction: a 1,4-alpha-D-glucan -> a 1,4-alpha-D-glucan
Compartment: plastid stroma
Enzyme or catalyst: BE, 1,4-alpha-glucan branching enzyme activity (EC 2.4.1.18)
Where:
  a 1,4-alpha-D-glucan = (1->4)-alpha-D-glucan
  BE = any of Homologues of SBE1, Homologues of SBEIII
  Homologues of SBE1 = any of LOC113298369, LOC113289581
  Homologues of SBEIII = any of LOC113320943, LOC113309532
Next: step 7, step 5

(5) Synthesis of amylose
Reaction: ADP-alpha-D-glucose + a 1,4-alpha-D-glucan -> ADP + amylose
Compartment: plastid stroma
Enzyme or catalyst: LOC113301600, alpha-1,4-glucan glucosyltransferase (NDP-glucose donor) activity (EC 2.4.1.242)
Where:
  ADP-alpha-D-glucose = ADP alpha-D-glucoside
Next: step 6

(6) Conversion of amylose to amylopectin
Reaction: amylose -> amylopectin
Compartment: plastid stroma

(7) Synthesis of amylopectin
Reaction: a 1,4-alpha-D-glucan -> amylopectin
Compartment: plastid stroma
Enzyme or catalyst: Homologues of PUL, isoamylase activity (EC 3.2.1.68)
Where:
  Homologues of PUL = any of C5167_033704, LOC113309409

Participating genes (sub-pathways included) (34): C5167_033704, LOC113271531, LOC113271552, LOC113275538, LOC113275578, LOC113281130, LOC113282039, LOC113282073, LOC113283257, LOC113287420, LOC113287947, LOC113288319, LOC113288675, LOC113289581, LOC113293514, LOC113295692, LOC113298369, LOC113299017, LOC113301600, LOC113303220, LOC113304587, LOC113304592, LOC113305131, LOC113309409, LOC113309532, LOC113309777, LOC113319127, LOC113319567, LOC113320943, LOC113321862, LOC113322995, LOC113348707, LOC113356284, LOC113362031

Name of the pathway: Regulatory network of nutrient accumulation
Plant Reactome R-PSO-9626305

Part of: Seed development
Contains the pathways:
- Starch biosynthesis